# Ether lipid metabolism - Anser cygnoides (swan goose)
KEGG pathway acyg00565
Organism: Anser cygnoides (swan goose) (Eukaryotes > Animals > Birds > Anseriformes)
Genes are placed on KEGG's reference pathway by orthology. The organism may not use every step.
Class: Metabolism > Lipid metabolism

Sulfoglycolipids biosynthesis, ceramide/1-alkyl-2-acylglycerol => sulfatide/seminolipid (module M00067, complete in this genome)
Step 1: N-Acylsphingosine => Galactosylceramide. UDP-alpha-D-galactose + N-Acylsphingosine <=> UDP + Galactosylceramide (R01500, EC 2.4.1.47). Catalysed by ceramide galactosyltransferase: 106029878, UGT8 (106038627).
Step 2: Galactosylceramide => Sulfatide. 3'-Phosphoadenylyl sulfate + Galactosylceramide <=> Adenosine 3',5'-bisphosphate + Sulfatide (R04017, EC 2.8.2.11). Catalysed by galactosylceramide sulfotransferase: GAL3ST1 (106049052).
Step 3: New starting compound: 1-Alkyl-2-acylglycerol => Galactosyl-1-alkyl-2-acylglycerol. 1-Alkyl-2-acylglycerol + UDP-alpha-D-galactose <=> Galactosyl-1-alkyl-2-acylglycerol + UDP (R10804, EC 2.4.1.47). Catalysed by ceramide galactosyltransferase: 106029878, UGT8.
Step 4: Galactosyl-1-alkyl-2-acylglycerol => Seminolipid. 3'-Phosphoadenylyl sulfate + Galactosyl-1-alkyl-2-acylglycerol <=> Adenosine 3',5'-bisphosphate + Seminolipid (R10805, EC 2.8.2.11). Catalysed by galactosylceramide sulfotransferase: GAL3ST1.

Further reactions
1-(1-Alkenyl)-sn-glycero-3-phosphocholine => sn-Glycero-3-phosphocholine. 1-(1-Alkenyl)-sn-glycero-3-phosphocholine + H2O <=> Aldehyde + sn-Glycero-3-phosphocholine (R02745, EC 3.3.2.2). Catalysed by alkenylglycerophosphocholine hydrolase: TMEM86A (125180920).
sn-Glycero-3-phosphoethanolamine => 1-(1-Alkenyl)-sn-glycero-3-phosphoethanolamine. 1-(1-Alkenyl)-sn-glycero-3-phosphoethanolamine + H2O <=> Aldehyde + sn-Glycero-3-phosphoethanolamine (R03415, EC 3.3.2.2). Catalysed by alkenylglycerophosphocholine hydrolase: TMEM86A.
O-1-Alk-1-enyl-2-acyl-sn-glycero-3-phosphoethanolamine => 1-(1-Alkenyl)-sn-glycero-3-phosphoethanolamine. O-1-Alk-1-enyl-2-acyl-sn-glycero-3-phosphoethanolamine + H2O <=> 1-(1-Alkenyl)-sn-glycero-3-phosphoethanolamine + Carboxylate (R07379, EC 3.1.1.4). Catalysed by secretory phospholipase A2: PLA2G12B (106030604), 106037987, PLA2G12A (106038613), 106040244, 106040245, PLA2G10 (106041204), PLA2G3 (125180556), PROCA1 (125183226); phospholipase B1, membrane-associated: PLB1 (106029775); cytosolic phospholipase A2: PLA2G4A (106034055), 106040722, PLA2G4F (106042951), 106042968, 106042978, 106042985, 106043041, PLA2G4C (106045964); calcium-independent phospholipase A2: PLA2G6 (106035895).
1-(1-Alkenyl)-sn-glycero-3-phosphoethanolamine => 1-(1-Alkenyl)-sn-glycerol. 1-(1-Alkenyl)-sn-glycero-3-phosphoethanolamine + H2O <=> 1-(1-Alkenyl)-sn-glycerol + Ethanolamine phosphate (R07380, EC 3.1.4.-). Catalysed by ectonucleotide pyrophosphatase/phosphodiesterase family member 6: ENPP6 (106035135).
1-(1-Alkenyl)-sn-glycero-3-phosphoethanolamine => 1-(1-Alkenyl)-sn-glycero-3-phosphate. 1-(1-Alkenyl)-sn-glycero-3-phosphoethanolamine + H2O <=> 1-(1-Alkenyl)-sn-glycero-3-phosphate + Ethanolamine (R07388, EC 3.1.4.39). Catalysed by ectonucleotide pyrophosphatase/phosphodiesterase family member 2: ENPP2 (106038500).
O-1-Alk-1-enyl-2-acyl-sn-glycero-3-phosphoethanolamine <=> 1-Alkenyl-2-acylglycerol. O-1-Alk-1-enyl-2-acyl-sn-glycero-3-phosphoethanolamine + CMP <=> 1-Alkenyl-2-acylglycerol + CDP-ethanolamine (R07384, EC 2.7.8.1). Catalysed by ethanolaminephosphotransferase: 106038406, SELENOI (106048391); choline/ethanolamine phosphotransferase: CEPT1 (106046152).
O-1-Alk-1-enyl-2-acyl-sn-glycero-3-phosphoethanolamine => 2-Acyl-1-(1-alkenyl)-sn-glycero-3-phosphate. O-1-Alk-1-enyl-2-acyl-sn-glycero-3-phosphoethanolamine + H2O <=> 2-Acyl-1-(1-alkenyl)-sn-glycero-3-phosphate + Ethanolamine (R07385, EC 3.1.4.4). Catalysed by phospholipase D1/2: PLD1 (106031996); phospholipase D3/4: PLD4 (106037262), PLD3 (106049632).
1-Alkyl-2-acetyl-sn-glycerol => 2-Acetyl-1-alkyl-sn-glycero-3-phosphocholine. CDP-choline + 1-Alkyl-2-acetyl-sn-glycerol <=> CMP + 2-Acetyl-1-alkyl-sn-glycero-3-phosphocholine (R04321, EC 2.7.8.2). Catalysed by diacylglycerol cholinephosphotransferase: CHPT1 (106031029); choline/ethanolamine phosphotransferase: CEPT1.
2-Acetyl-1-alkyl-sn-glycero-3-phosphocholine => 1-Organyl-2-lyso-sn-glycero-3-phosphocholine. 2-Acetyl-1-alkyl-sn-glycero-3-phosphocholine + H2O <=> 1-Organyl-2-lyso-sn-glycero-3-phosphocholine + Acetate (R04452, EC 3.1.1.47). Catalysed by platelet-activating factor acetylhydrolase: PAFAH2 (106037910), PLA2G7 (106038160); platelet-activating factor acetylhydrolase IB subunit alpha: PAFAH1B1 (106043791); platelet-activating factor acetylhydrolase IB subunit beta/gamma: PAFAH1B2 (106039814).
1-Organyl-2-lyso-sn-glycero-3-phosphocholine => 2-Acetyl-1-alkyl-sn-glycero-3-phosphocholine. Acetyl-CoA + 1-Organyl-2-lyso-sn-glycero-3-phosphocholine <=> CoA + 2-Acetyl-1-alkyl-sn-glycero-3-phosphocholine (R03437, EC 2.3.1.67). Catalysed by lysophosphatidylcholine acyltransferase / lyso-PAF acetyltransferase: LPCAT2 (106043072), LPCAT1 (106045027).
1-Organyl-2-lyso-sn-glycero-3-phosphocholine => 1-Radyl-2-acyl-sn-glycero-3-phosphocholine. Acyl-CoA + 1-Organyl-2-lyso-sn-glycero-3-phosphocholine <=> CoA + 1-Radyl-2-acyl-sn-glycero-3-phosphocholine (R03438, EC 2.3.1.23). Catalysed by lysophosphatidylcholine acyltransferase / lyso-PAF acetyltransferase: LPCAT2, LPCAT1.
1-Radyl-2-acyl-sn-glycero-3-phosphocholine => 1-Organyl-2-lyso-sn-glycero-3-phosphocholine. 1-Radyl-2-acyl-sn-glycero-3-phosphocholine + H2O <=> 1-Organyl-2-lyso-sn-glycero-3-phosphocholine + Carboxylate (R07387, EC 3.1.1.4). Catalysed by secretory phospholipase A2: PLA2G12B, 106037987, PLA2G12A, 106040244, 106040245, PLA2G10, PLA2G3, PROCA1; phospholipase B1, membrane-associated: PLB1; cytosolic phospholipase A2: PLA2G4A, 106040722, PLA2G4F, 106042968, 106042978, 106042985, 106043041, PLA2G4C; calcium-independent phospholipase A2: PLA2G6.
2-Acyl-1-alkyl-sn-glycero-3-phosphate => 1-Alkyl-2-acylglycerol. 2-Acyl-1-alkyl-sn-glycero-3-phosphate + H2O <=> 1-Alkyl-2-acylglycerol + Orthophosphate (R04162, EC 3.1.3.4). Catalysed by phospholipid phosphatase: PLPP3 (106032990), PLPP1 (106035619), PLPP2 (106049096).
1-Alkyl-2-acylglycerol => 1-Alkyl-2-acylglycerophosphoethanolamine. CDP-ethanolamine + 1-Alkyl-2-acylglycerol <=> CMP + 1-Alkyl-2-acylglycerophosphoethanolamine (R06364, EC 2.7.8.1). Catalysed by ethanolaminephosphotransferase: 106038406, SELENOI; choline/ethanolamine phosphotransferase: CEPT1.
1-Alkyl-2-acylglycerophosphoethanolamine => O-1-Alk-1-enyl-2-acyl-sn-glycero-3-phosphoethanolamine. 1-Alkyl-2-acylglycerophosphoethanolamine + 2 Ferrocytochrome b5 + Oxygen + 2 H+ <=> O-1-Alk-1-enyl-2-acyl-sn-glycero-3-phosphoethanolamine + 2 Ferricytochrome b5 + 2 H2O (R04571, EC 1.14.19.77). Catalysed by plasmanylethanolamine desaturase: PEDS1 (106041442).
1-Alkyl-2-acylglycerol => 1-Radyl-2-acyl-sn-glycero-3-phosphocholine. 1-Alkyl-2-acylglycerol + CDP-choline <=> 1-Radyl-2-acyl-sn-glycero-3-phosphocholine + CMP (R07389, EC 2.7.8.2). Catalysed by diacylglycerol cholinephosphotransferase: CHPT1; choline/ethanolamine phosphotransferase: CEPT1.
Acylglycerone phosphate => O-Alkylglycerone phosphate. Acylglycerone phosphate + Long-chain alcohol <=> O-Alkylglycerone phosphate + Long-chain acid anion (R04311, EC 2.5.1.26). Catalysed by alkyldihydroxyacetonephosphate synthase: AGPS (106030029).

Modules complete in this genome
Sulfoglycolipids biosynthesis, ceramide/1-alkyl-2-acylglycerol => sulfatide/seminolipid (M00067)
